Glycerol degradation via glycerol kinase pathway in Pontivivens marinum

Class: Polyol metabolism. Proteins placed by automatic annotation (unreviewed entries).

Sub-pathway: sn-glycerol 3-phosphate from glycerol
Step 1 of 1: glycerol kinase (EC 2.7.1.30). Genes: glpK (SAMN06273572_11024, A0A2C9CVM2)
  glycerol + ATP = sn-glycerol 3-phosphate + ADP + H(+) [RHEA:21644]
